# Protein modification > acetylation > NatB N-terminal acetylase complex > auxiliary component NAA25

Organism: Triticum dicoccoides
Source: MapMan bin assignment (PLAZA 5.0)

Genes assigned to this bin (2):
- TRIDC1AG030220
- TRIDC1BG035730

Identifier: 18.2.2.2
Parent bin: Protein modification > acetylation > NatB N-terminal acetylase complex
